Protein biosynthesis > translation initiation > Pre-Initiation Complex (PIC) module > eIF2 Met-tRNA binding factor activity > eIF2-GDP recycling complex (eIF2B) > component eIF2B-epsilon
Cucumis sativus L., MapMan bin assignment (PLAZA 5.0)

Identifier: 17.4.1.2.3.5
Parent bin: Protein biosynthesis > translation initiation > Pre-Initiation Complex (PIC) module > eIF2 Met-tRNA binding factor activity > eIF2-GDP recycling complex (eIF2B)

Genes assigned to this bin (1):
- CsaV3_2G004470
